Toluene degradation - Burkholderia plantarii ATCC 43733
KEGG pathway bpla00623
Organism: Burkholderia plantarii ATCC 43733 (Prokaryotes > Bacteria > Betaproteobacteria > Burkholderia)
Projected from a reference pathway through KEGG orthologs, so not all of it need apply to this organism.
Class: Metabolism > Xenobiotics biodegradation and metabolism

[Reactions]
- 4-Methylcatechol => 3-Methyl-cis,cis-hexadienedioate. 4-Methylcatechol + Oxygen <=> 3-Methyl-cis,cis-hexadienedioate (R05299, EC 1.13.11.1). Catalysed by catechol 1,2-dioxygenase: bpln_2g21160.
- 3-Methyl-cis,cis-hexadienedioate => 4-Methylmuconolactone. 4-Methylmuconolactone <=> 3-Methyl-cis,cis-hexadienedioate (R05300, EC 5.5.1.1). Catalysed by muconate cycloisomerase: bpln_2g21180.
- 3-Methyl-cis,cis-hexadienedioate <=> 3-Methylmuconolactone (R09229, EC 5.5.1.1). Catalysed by muconate cycloisomerase: bpln_2g21180.
- 3-Chloro-2-methyldienelactone => 3-Chloro-2-methylmaleylacetate. 3-Chloro-2-methyldienelactone + H2O <=> 3-Chloro-2-methylmaleylacetate (R09220, EC 3.1.1.45). Catalysed by carboxymethylenebutenolidase: bpln_2g21700.
- 2-Chloro-5-methyl-cis-dienelactone => 2-Chloro-5-methylmaleylacetate. 2-Chloro-5-methyl-cis-dienelactone + H2O <=> 2-Chloro-5-methylmaleylacetate (R09222, EC 3.1.1.45). Catalysed by carboxymethylenebutenolidase: bpln_2g21700.
- 2-Chloro-5-methylmaleylacetate => 5-Methylmaleylacetate. 2-Chloro-5-methylmaleylacetate + NADH + H+ <=> 5-Methylmaleylacetate + NAD+ + Hydrochloric acid (R09223, EC 1.3.1.32). Catalysed by maleylacetate reductase: bpln_1g12760.
- 5-Methylmaleylacetate => 2-Methyl-3-oxoadipate. 5-Methylmaleylacetate + NADH + H+ <=> 2-Methyl-3-oxoadipate + NAD+ (R09224, EC 1.3.1.32). Catalysed by maleylacetate reductase: bpln_1g12760.
